EMBL GEMs Prochlorococcus marinus str AS9601: Transport
Organism: Prochlorococcus marinus str AS9601
31 reactions and 7 genes.
The model file names no subsystems; reactions are grouped by the subsystem or pathway that their identifiers have in BiGG, VMH, KEGG or MetaCyc, so a group may be only a fragment of its pathway.

1. 4-hydroxy-L-threonine transport (4HTHRtex)
   4-Hydroxy-L-threonine [extracellular space] <-> 4-Hydroxy-L-threonine [periplasm]

2. 5 Methylthio D ribose transport inout via proton symport (5MTRt2)
   5-Methylthio-D-ribose [extracellular space] + H+ [extracellular space] <-> 5-Methylthio-D-ribose [cytosol] + H+ [cytosol]

3. AMP transport inout via proton symport (AMPt6)
   AMP [extracellular space] + H+ [extracellular space] <-> AMP [cytosol] + H+ [cytosol]

4. L asparagine reversible transport via proton symport (ASNt2r)
   L-Asparagine [extracellular space] + H+ [extracellular space] <-> L-Asparagine [cytosol] + H+ [cytosol]

5. Citrate transport in via Mg complex (CITt10)
   Citrate [extracellular space] + H+ [extracellular space] + Magnesium [extracellular space] -> Citrate [cytosol] + H+ [cytosol] + Magnesium [cytosol]

6. CMP transport inout via proton symport (CMPt6)
   CMP [extracellular space] + H+ [extracellular space] <-> CMP [cytosol] + H+ [cytosol]

7. Cobalt (Co+2) transport via diffusion (extracellular to cytoplasm) (COBALTt5)
   Co2+ [cytosol] <-> Co2+ [extracellular space]

8. Cys Gly transport in via symport (CYSGLYt2ir)
   Cys-Gly [extracellular space] + H+ [extracellular space] -> Cys-Gly [cytosol] + H+ [cytosol]

9. Dodecanoate transport via proton symport (DDCAt2pp)
   Dodecanoate (n-C12:0) [periplasm] + H+ [periplasm] -> Dodecanoate (n-C12:0) [cytosol] + H+ [cytosol]

10. Iron (II) transport via ABC system (FE2abc)
   ATP [cytosol] + H2O [cytosol] + Fe2+ [extracellular space] -> ADP [cytosol] + Fe2+ [cytosol] + H+ [cytosol] + Phosphate [cytosol]
   Genes: WP_011817711.1 or WP_011818899.1

11. D-fructose transport via PEP:Pyr PTS (FRUpts)
   Phosphoenolpyruvate [cytosol] + D-Fructose [extracellular space] -> D-Fructose 1-phosphate [cytosol] + Pyruvate [cytosol]

12. D-glucuronate transport via proton symport, reversible (GLCURt2r)
   D-Glucuronate [extracellular space] + H+ [extracellular space] <-> D-Glucuronate [cytosol] + H+ [cytosol]

13. L glutamate transport via proton symport  reversible (GLUt2r)
   L-Glutamate [extracellular space] + H+ [extracellular space] <-> L-Glutamate [cytosol] + H+ [cytosol]

14. Glycerol-3-phosphate : phosphate antiporter (GLYC3Pt6)
   Phosphate [cytosol] + Glycerol 3-phosphate [extracellular space] -> Glycerol 3-phosphate [cytosol] + Phosphate [extracellular space]

15. Hexadecanoate transport via proton symport (HDCAt2pp)
   H+ [periplasm] + Hexadecanoate (n-C16:0) [periplasm] -> H+ [cytosol] + Hexadecanoate (n-C16:0) [cytosol]
   Genes: WP_011819205.1

16. Inositol transport in via proton symport (INSTt2)
   H+ [extracellular space] + Myo-Inositol [extracellular space] <-> H+ [cytosol] + Myo-Inositol [cytosol]

17. Manganese transport via ABC system (MNabc), EC 3.6.3.35
   ATP [cytosol] + H2O [cytosol] + Mn2+ [extracellular space] -> ADP [cytosol] + H+ [cytosol] + Mn2+ [cytosol] + Phosphate [cytosol]
   Genes: WP_011818567.1

18. Ammonia ireversible transport (periplasm) (NH4tpp_1)
   H+ [periplasm] + Ammonium [periplasm] -> H+ [cytosol] + Ammonium [cytosol]
   Genes: WP_011817755.1

19. O-antigen unit (O5) translocase (OAO5t3pp)
   H+ [periplasm] + Undecaprenyl diphosphate galactose-rhamnose-mannose-abequose-acetyl [cytosol] -> H+ [cytosol] + Undecaprenyl diphosphate galactose-rhamnose-mannose-abequose-acetyl [periplasm]

20. O-antigen unit (O5) translocase (OAO5t3ex)
   Undecaprenyl diphosphate galactose-rhamnose-mannose-abequose-acetyl [periplasm] -> Undecaprenyl diphosphate galactose-rhamnose-mannose-abequose-acetyl [extracellular space]

21. Octadecanoate transport via proton symport (OCDCAt2pp)
   H+ [periplasm] + Octadecanoate (n-C18:0) [periplasm] -> H+ [cytosol] + Octadecanoate (n-C18:0) [cytosol]

22. Octadecenoate transport via proton symport (OCDCEAt2pp)
   H+ [periplasm] + Octadecenoate (n-C18:1) [periplasm] -> H+ [cytosol] + Octadecenoate (n-C18:1) [cytosol]

23. Phosphate transport via ABC system (PIabc), EC 3.6.3.27
   ATP [cytosol] + H2O [cytosol] + Phosphate [extracellular space] -> ADP [cytosol] + H+ [cytosol] + 2 Phosphate [cytosol]
   Genes: WP_011818225.1

24. D-ribose transport via ABC system (RIBabc), EC 3.6.3.17
   ATP [cytosol] + H2O [cytosol] + D-Ribose [extracellular space] -> ADP [cytosol] + H+ [cytosol] + Phosphate [cytosol] + D-Ribose [cytosol]

25. SKMt2
   H+ [extracellular space] + Shikimate [extracellular space] <-> H+ [cytosol] + Shikimate [cytosol]

26. Sulfate transport in via proton symport (SO4t2)
   H+ [extracellular space] + Sulfate [extracellular space] -> H+ [cytosol] + Sulfate [cytosol]
   Genes: WP_011818148.1

27. Sulfur diffusion (St)
   Sulfur [extracellular space] <-> Sulfur [cytosol]
   Genes: none (spontaneous)

28. L threonine reversible transport via proton symport (THRt2r)
   H+ [extracellular space] + L-Threonine [extracellular space] <-> H+ [cytosol] + L-Threonine [cytosol]

29. Trehalose  transport via ABC system (TREabc)
   ATP [cytosol] + H2O [cytosol] + Trehalose [extracellular space] -> ADP [cytosol] + H+ [cytosol] + Phosphate [cytosol] + Trehalose [cytosol]

30. Tetradecanoate transport via proton symport (TTDCAt2pp)
   H+ [periplasm] + Tetradecanoate (n-C14:0) [periplasm] -> H+ [cytosol] + Tetradecanoate (n-C14:0) [cytosol]

31. Zinc transport via ABC system (ZNabc), EC 3.6.3.5
   ATP [cytosol] + H2O [cytosol] + Zinc [extracellular space] -> ADP [cytosol] + H+ [cytosol] + Phosphate [cytosol] + Zinc [cytosol]
   Genes: WP_011818567.1